KBase model GCF_000316665.1: Reactions with no subsystem (part 1 of 2)
Organism: Rivularia sp. PCC 7116
220 reactions and 260 genes.

1. palmitoyl-lipoteichoic acid synthesis (n=24), linked, glucose substituted (rxn10298_c0), EC 2.4.1.52
   24 UDP-glucose + Palmitoyllipoteichoic acid (n=24), linked, unsubstituted <-> 24 UDP + Palmitoyllipoteichoic acid (n=24), linked, glucose substituted  (cytosol)
   Genes: RIV7116_RS10455 and RIV7116_RS09450

2. FACOAL160(ISO) (rxn05250_c0), EC 6.2.1.3
   ATP + CoA + fa6 -> PPi + AMP + fa6coa  (cytosol)
   Genes: RIV7116_RS29835 and RIV7116_RS29875 and RIV7116_RS29845 and RIV7116_RS07935 and RIV7116_RS29850 and RIV7116_RS30485 and RIV7116_RS32620 and RIV7116_RS04165 and RIV7116_RS13790 and RIV7116_RS14875

3. isohexadecanoyl-1-acylglycerol-3-phosphate O-acyltransferase (rxn10219_c0), EC 2.3.1.51
   fa6coa + 1-isohexadecanoyl-sn-glycerol 3-phosphate -> CoA + H+ + 1,2-diisohexadecanoyl-sn-glycerol 3-phosphate  (cytosol)
   Genes: RIV7116_RS26425 and RIV7116_RS00505 and RIV7116_RS07115

4. isohexadecanoyl-phosphatidate cytidylyltransferase (rxn10225_c0), EC 2.7.7.41
   CTP + 1,2-diisohexadecanoyl-sn-glycerol 3-phosphate <-> PPi + H+ + CDP-1,2-diisohexadecanoylglycerol  (cytosol)
   Genes: RIV7116_RS03885

5. isohexadecanoyl-CDPdiacylglycerol:sn-glycerol-3-phosphate 3-phosphatidyltransferase (rxn10264_c0), EC 2.7.8.5
   Glycerol-3-phosphate + CDP-1,2-diisohexadecanoylglycerol <-> CMP + Diisohexadecanoylphosphatidylglycerophosphate  (cytosol)
   Genes: RIV7116_RS05415

6. isohexadecanoyl-Diacylglycerol kinase (rxn10258_c0), EC 2.7.1.107
   ATP + 1,2-Diisohexadecanoyl-sn-glycerol <-> ADP + 1,2-diisohexadecanoyl-sn-glycerol 3-phosphate  (cytosol)
   Genes: RIV7116_RS20090

7. isohexadecanoyl-glycerol-3-phosphate O-acyltransferase (rxn10210_c0), EC 2.3.1.15
   Glycerol-3-phosphate + fa6coa -> CoA + 1-isohexadecanoyl-sn-glycerol 3-phosphate  (cytosol)
   Genes: RIV7116_RS28760 and RIV7116_RS00520

8. 14-methyl-pentadecanoyl-ACP:[acyl-carrier-protein] transferase (rxn05456_c0), EC 2.3.1.0
   CoA + 2 H+ + 14-methyl-pentadecanoyl-ACP <-> fa6coa + ACP  (cytosol)
   Genes: RIV7116_RS29825 and RIV7116_RS00510 and RIV7116_RS11875

9. [Acyl-carrier-protein] acetyltransferase (rxn05457_c0)
   CoA + Myristoyl-ACP <-> Myristoyl-CoA + ACP  (cytosol)
   Genes: RIV7116_RS29825 and RIV7116_RS00510 and RIV7116_RS11875

10. myristoyl-glycerol-3-phosphate O-acyltransferase (rxn10203_c0), EC 2.3.1.15
   Glycerol-3-phosphate + Myristoyl-CoA -> CoA + 1-tetradecanoyl-sn-glycerol 3-phosphate  (cytosol)
   Genes: RIV7116_RS28760 and RIV7116_RS00520

11. myristoyl-1-acylglycerol-3-phosphate O-acyltransferase (rxn10212_c0), EC 2.3.1.51
   H+ + Myristoyl-CoA + 1-tetradecanoyl-sn-glycerol 3-phosphate -> CoA + 1,2-ditetradecanoyl-sn-glycerol 3-phosphate  (cytosol)
   Genes: RIV7116_RS26425 and RIV7116_RS00505 and RIV7116_RS07115

12. stearyl-ACP:[acyl-carrier-protein] transferase (rxn05459_c0), EC 2.3.1.3
   CoA + H+ + Octodecanoyl-ACP <-> strcoa + ACP  (cytosol)
   Genes: RIV7116_RS29825 and RIV7116_RS00510 and RIV7116_RS11875

13. stearoyl-1-acylglycerol-3-phosphate O-acyltransferase (rxn10213_c0), EC 2.3.1.51
   H+ + strcoa + 1-octadecanoyl-sn-glycerol 3-phosphate -> CoA + 1,2-dioctadecanoyl-sn-glycerol 3-phosphate  (cytosol)
   Genes: RIV7116_RS26425 and RIV7116_RS00505 and RIV7116_RS07115

14. 13-methyl-tetra-decanoyl-ACP:[acyl-carrier-protein] transferase (rxn05453_c0), EC 2.3.1.0
   CoA + 2 H+ + 13-methyl-tetra-decanoyl-ACP <-> fa3coa + ACP  (cytosol)
   Genes: RIV7116_RS29825 and RIV7116_RS00510 and RIV7116_RS11875

15. isopentadecanoyl-glycerol-3-phosphate O-acyltransferase (rxn10208_c0), EC 2.3.1.15
   Glycerol-3-phosphate + fa3coa -> CoA + 1-isopentadecanoyl-sn-glycerol 3-phosphate  (cytosol)
   Genes: RIV7116_RS28760 and RIV7116_RS00520

16. isopentadecanoyl-1-acylglycerol-3-phosphate O-acyltransferase (rxn10217_c0), EC 2.3.1.51
   fa3coa + 1-isopentadecanoyl-sn-glycerol 3-phosphate -> CoA + H+ + 1,2-diisopentadecanoyl-sn-glycerol 3-phosphate  (cytosol)
   Genes: RIV7116_RS26425 and RIV7116_RS00505 and RIV7116_RS07115

17. isopentadecanoyl-Diacylglycerol kinase (rxn10256_c0), EC 2.7.1.107
   ATP + 1,2-Diisopentadecanoyl-sn-glycerol <-> ADP + 1,2-diisopentadecanoyl-sn-glycerol 3-phosphate  (cytosol)
   Genes: RIV7116_RS20090

18. isopentadecanoyl-phosphatidate cytidylyltransferase (rxn10223_c0), EC 2.7.7.41
   CTP + 1,2-diisopentadecanoyl-sn-glycerol 3-phosphate <-> PPi + H+ + CDP-1,2-diisopentadecanoylglycerol  (cytosol)
   Genes: RIV7116_RS03885

19. isopentadecanoyl-CDPdiacylglycerol:sn-glycerol-3-phosphate 3-phosphatidyltransferase (rxn10262_c0), EC 2.7.8.5
   Glycerol-3-phosphate + CDP-1,2-diisopentadecanoylglycerol <-> CMP + Diisopentadecanoylphosphatidylglycerophosphate  (cytosol)
   Genes: RIV7116_RS05415

20. 2-methylbutanoyl-CoA:[acyl-carrier-protein] transferase (rxn05358_c0), EC 2.3.1.0
   2-Methylbutyryl-CoA + ACP <-> CoA + H+ + 2-methylbutyryl-ACP  (cytosol)
   Genes: RIV7116_RS29825 and RIV7116_RS00510 and RIV7116_RS11875

21. 4-methyl-3-oxo-hexanoyl-ACP:malonyl-[acyl-carrier-protein] C-acyltransferase (decarboxylating) (rxn05359_c0), EC 2.3.1.0
   Malonyl-acyl-carrierprotein- + 2-methylbutyryl-ACP -> CO2 + ACP + 4-methyl-3-oxo-hexanoyl-ACP  (cytosol)
   Genes: RIV7116_RS17520 and RIV7116_RS00515 and RIV7116_RS23275 and RIV7116_RS14885 and RIV7116_RS12145

22. 2-methylpropionyl-CoA:[acyl-carrier-protein] transferase (rxn05408_c0), EC 2.3.1.0
   Isobutyryl-CoA + ACP <-> CoA + H+ + isobutyryl-ACP  (cytosol)
   Genes: RIV7116_RS29825 and RIV7116_RS00510 and RIV7116_RS11875

23. 2-methylpropionyl-ACP:malonyl-[acyl-carrier-protein] C-acyltransferase (decarboxylating) (rxn05409_c0), EC 2.3.1.0
   Malonyl-acyl-carrierprotein- + isobutyryl-ACP -> CO2 + ACP + 4-methyl-3-oxo-pentanoyl-ACP  (cytosol)
   Genes: RIV7116_RS17520 and RIV7116_RS00515 and RIV7116_RS23275 and RIV7116_RS14885 and RIV7116_RS12145

24. 14-methyl-hexa-decanoyl-ACP:[acyl-carrier-protein] transferase (rxn05452_c0), EC 2.3.1.0
   CoA + 2 H+ + 14-methyl-hexa-decanoyl-ACP <-> fa12coa + ACP  (cytosol)
   Genes: RIV7116_RS29825 and RIV7116_RS00510 and RIV7116_RS11875

25. anteisoheptadecanoyl-1-acylglycerol-3-phosphate O-acyltransferase (rxn10215_c0), EC 2.3.1.51
   fa12coa + 1-anteisoheptadecanoyl-sn-glycerol 3-phosphate -> CoA + H+ + 1,2-dianteisoheptadecanoyl-sn-glycerol 3-phosphate  (cytosol)
   Genes: RIV7116_RS26425 and RIV7116_RS00505 and RIV7116_RS07115

26. anteisoheptadecanoyl-Diacylglycerol kinase (rxn10254_c0), EC 2.7.1.107
   ATP + 1,2-Dianteisoheptadecanoyl-sn-glycerol <-> ADP + 1,2-dianteisoheptadecanoyl-sn-glycerol 3-phosphate  (cytosol)
   Genes: RIV7116_RS20090

27. anteisoheptadecanoyl-phosphatidate cytidylyltransferase (rxn10221_c0), EC 2.7.7.41
   CTP + 1,2-dianteisoheptadecanoyl-sn-glycerol 3-phosphate <-> PPi + H+ + CDP-1,2-dianteisoheptadecanoylglycerol  (cytosol)
   Genes: RIV7116_RS03885

28. anteisoheptadecanoyl-CDPdiacylglycerol:sn-glycerol-3-phosphate 3-phosphatidyltransferase (rxn10260_c0), EC 2.7.8.5
   Glycerol-3-phosphate + CDP-1,2-dianteisoheptadecanoylglycerol <-> CMP + Dianteisoheptadecanoylphosphatidylglycerophosphate  (cytosol)
   Genes: RIV7116_RS05415

29. anteisoheptadecanoyl-Phosphatidylglycerophosphate phosphohydrolase (rxn10266_c0), EC 3.1.3.27
   H2O + Dianteisoheptadecanoylphosphatidylglycerophosphate -> Phosphate + H+ + Dianteisoheptadecanoylphosphatidylglycerol  (cytosol)

30. anteisoheptadecanoyl-cardiolipin synthase (rxn10338_c0)
   2 Dianteisoheptadecanoylphosphatidylglycerol <-> Glycerol + Anteisoheptadecanoylcardiolipin (B. subtilis)  (cytosol)
   Genes: RIV7116_RS18835

31. stearoyl-cardiolipin synthase (rxn10336_c0)
   2 Phosphatidylglycerol dioctadecanoyl <-> Glycerol + Stearoylcardiolipin (B. subtilis)  (cytosol)
   Genes: RIV7116_RS18835

32. isoheptadecanoyl-cardiolipin synthase (rxn10337_c0)
   2 Diisoheptadecanoylphosphatidylglycerol <-> Glycerol + Isoheptadecanoylcardiolipin (B. subtilis)  (cytosol)
   Genes: RIV7116_RS18835

33. myristoyl-cardiolipin synthase (rxn10335_c0)
   2 Phosphatidylglycerol ditetradecanoyl <-> Glycerol + Myristoylcardiolipin (B. subtilis)  (cytosol)
   Genes: RIV7116_RS18835

34. isohexadecanoyl-cardiolipin synthase (rxn10342_c0)
   2 Diisohexadecanoylphosphatidylglycerol <-> Glycerol + Isohexadecanoylcardiolipin (B. subtilis)  (cytosol)
   Genes: RIV7116_RS18835

35. isopentadecanoyl-cardiolipin synthase (rxn10340_c0)
   2 Diisopentadecanoylphosphatidylglycerol <-> Glycerol + Isopentadecanoylcardiolipin (B. subtilis)  (cytosol)
   Genes: RIV7116_RS18835

36. palmitoyl-cardiolipin synthase (rxn10334_c0)
   2 Phosphatidylglycerol dihexadecanoyl <-> Glycerol + Palmitoylcardiolipin (B. subtilis)  (cytosol)
   Genes: RIV7116_RS18835

37. isotetradecanoyl-cardiolipin synthase (rxn10339_c0)
   2 Diisotetradecanoylphosphatidylglycerol <-> Glycerol + Isotetradecanoylcardiolipin (B. subtilis)  (cytosol)
   Genes: RIV7116_RS18835

38. anteisopentadecanoyl-cardiolipin synthase (rxn10341_c0)
   2 Dianteisopentadecanoylphosphatidylglycerol <-> Glycerol + Anteisopentadecanoylcardiolipin (B. subtilis)  (cytosol)
   Genes: RIV7116_RS18835

39. GramNegativeBiomass auto biomass (bio1_biomass)
   35.5403 H2O + 40.1102 ATP + 0.00309647 NAD + 0.00309647 NADP + 0.00309647 CoA + 0.00309647 FAD + 0.00309647 Pyridoxal phosphate + 0.00309647 S-Adenosyl-L-methionine + 0.219088 L-Glutamate + 0.00309647 Heme + 0.00309647 Mn2+ + 0.50987 Glycine + 0.00309647 Zn2+ + 0.427934 L-Alanine + 0.135407 GTP + 0.285438 L-Lysine + 0.200831 L-Aspartate + 0.00309647 GSH + 0.00309647 Sulfate + 0.246697 L-Arginine + 0.0841036 CTP + 0.219088 L-Glutamine + 0.179456 L-Serine + 0.00309647 TPP + 0.00309647 Cu2+ + 0.127801 L-Methionine + 0.0908319 UTP + 0.00309647 Ca2+ + 0.0472019 L-Tryptophan + 0.154519 L-Phenylalanine + 0.120677 L-Tyrosine + 0.0761465 L-Cysteine + 0.00309647 Tetrahydrofolate + 0.00309647 Cl- + 0.375389 L-Leucine + 0.0200284 dATP + 0.00309647 Putrescine + 0.0792636 L-Histidine + 0.184355 L-Proline + 0.200831 L-Asparagine + 0.00309647 Co2+ + 0.352233 L-Valine + 0.211073 L-Threonine + 0.00309647 Calomide + 0.00309647 10-Formyltetrahydrofolate + 0.00309647 K+ + 0.00309647 Riboflavin + 0.0120171 dGTP + 0.00309647 Mg + 0.00309647 Spermidine + 0.241799 L-Isoleucine + 0.00309647 5-Methyltetrahydrofolate + 0.0120171 dCTP + 0.0200284 TTP + 0.00309647 Siroheme + 0.0250106 Bactoprenyl diphosphate + 0.00309647 Fe2+ + 0.00309647 fe3 + 0.00309647 ACP + 0.00309647 2-Demethylmenaquinone 8 + 0.0250106 core oligosaccharide lipid A + 0.00309647 Menaquinone 8 + 0.010648 phosphatidylethanolamine dioctadecanoyl + 0.010648 Phosphatidylglycerol dioctadecanoyl + 0.00309647 Ubiquinone-8 + 0.0250106 Peptidoglycan polymer (n subunits) + 0.010648 Diisoheptadecanoylphosphatidylethanolamine + 0.010648 Dianteisoheptadecanoylphosphatidylethanolamine + 0.010648 Diisoheptadecanoylphosphatidylglycerol + 0.010648 Dianteisoheptadecanoylphosphatidylglycerol + 0.010648 Stearoylcardiolipin (B. subtilis) + 0.010648 Isoheptadecanoylcardiolipin (B. subtilis) + 0.010648 Anteisoheptadecanoylcardiolipin (B. subtilis) + Protein biosynthesis + DNA replication + RNA transcription -> 40 ADP + 39.9969 Phosphate + 0.484609 PPi + 40 H+ + 0.00309647 Dimethylbenzimidazole + 0.00309647 Cobinamide + Biomass + 0.00309647 apo-ACP + 0.0250106 Peptidoglycan polymer (n-1 subunits)  (cytosol)

40. Teichoic acid (glucose substituted) export (rxn10195_c0), EC 3.6.3.40
   Prenol-45n teichoic acid-glucose substituted + Peptidoglycan polymer (n-1 subunits) <-> H+ + Undecaprenylphosphate + glycerol teichoic acid (n=45), linked, glucose substituted  (cytosol)
   Genes: RIV7116_RS32305 and RIV7116_RS28665 and RIV7116_RS28625

41. Teichoic acid (unsubstituted) export (rxn10194_c0), EC 3.6.3.40
   Prenol-45n teichoic acid + Peptidoglycan polymer (n-1 subunits) <-> H+ + Undecaprenylphosphate + glycerol teichoic acid (n=45), linked, unsubstituted  (cytosol)
   Genes: RIV7116_RS32305 and RIV7116_RS28665 and RIV7116_RS28625

42. Teichoic acid (D-alanine substituted) export (rxn10196_c0), EC 3.6.3.40
   Prenol-45n teichoic acid-alanine substituted + Peptidoglycan polymer (n-1 subunits) <-> H+ + Undecaprenylphosphate + glycerol teichoic acid (n=45), linked, D-ala substituted  (cytosol)
   Genes: RIV7116_RS32305 and RIV7116_RS28665 and RIV7116_RS28625

43. Peptidoglycan subunit synthesis (rxn10199_c0)
   Undecaprenyl-diphospho-N-acetylmuramoyl--N-acetylglucosamine-L-ala-D-glu-meso-2-6-diaminopimeloyl-D-ala-D-ala + Peptidoglycan polymer (n-1 subunits) <-> Bactoprenyl diphosphate + Peptidoglycan polymer (n subunits)  (cytosol)
   Genes: RIV7116_RS02705 and RIV7116_RS01400 and RIV7116_RS17085

44. anteisoheptadecanoyl-CDPdiacylglycerol-serine O-phosphatidyltransferase (rxn10227_c0), EC 2.7.8.8
   L-Serine + CDP-1,2-dianteisoheptadecanoylglycerol -> CMP + 2 H+ + Dianteisoheptadecanoylphosphatidylserine  (cytosol)

45. anteisoheptadecanoyl-phosphatidylserine decarboxylase (rxn10233_c0), EC 4.1.1.65
   2 H+ + Dianteisoheptadecanoylphosphatidylserine <-> CO2 + Dianteisoheptadecanoylphosphatidylethanolamine  (cytosol)
   Genes: RIV7116_RS07895

46. anteisoheptadecanoyl-glycerol-3-phosphate O-acyltransferase (rxn10206_c0), EC 2.3.1.15
   Glycerol-3-phosphate + fa12coa -> CoA + 1-anteisoheptadecanoyl-sn-glycerol 3-phosphate  (cytosol)
   Genes: RIV7116_RS28760 and RIV7116_RS00520

47. 12-methyl-tetra-decanoyl-ACP:[acyl-carrier-protein] transferase (rxn05451_c0), EC 2.3.1.0
   CoA + 2 H+ + 12-methyl-tetra-decanoyl-ACP <-> fa4coa + ACP  (cytosol)
   Genes: RIV7116_RS29825 and RIV7116_RS00510 and RIV7116_RS11875

48. anteisopentadecanoyl-glycerol-3-phosphate O-acyltransferase (rxn10209_c0), EC 2.3.1.15
   Glycerol-3-phosphate + fa4coa -> CoA + 1-anteisopentadecanoyl-sn-glycerol 3-phosphate  (cytosol)
   Genes: RIV7116_RS28760 and RIV7116_RS00520

49. anteisopentadecanoyl-1-acylglycerol-3-phosphate O-acyltransferase (rxn10218_c0), EC 2.3.1.51
   fa4coa + 1-anteisopentadecanoyl-sn-glycerol 3-phosphate -> CoA + H+ + 1,2-dianteisopentadecanoyl-sn-glycerol 3-phosphate  (cytosol)
   Genes: RIV7116_RS26425 and RIV7116_RS00505 and RIV7116_RS07115

50. anteisopentadecanoyl-phosphatidate cytidylyltransferase (rxn10224_c0), EC 2.7.7.41
   CTP + 1,2-dianteisopentadecanoyl-sn-glycerol 3-phosphate <-> PPi + H+ + CDP-1,2-dianteisopentadecanoylglycerol  (cytosol)
   Genes: RIV7116_RS03885

51. anteisopentadecanoyl-CDPdiacylglycerol:sn-glycerol-3-phosphate 3-phosphatidyltransferase (rxn10263_c0), EC 2.7.8.5
   Glycerol-3-phosphate + CDP-1,2-dianteisopentadecanoylglycerol <-> CMP + Dianteisopentadecanoylphosphatidylglycerophosphate  (cytosol)
   Genes: RIV7116_RS05415

52. anteisopentadecanoyl-Diacylglycerol kinase (rxn10257_c0), EC 2.7.1.107
   ATP + 1,2-Dianteisopentadecanoyl-sn-glycerol <-> ADP + 1,2-dianteisopentadecanoyl-sn-glycerol 3-phosphate  (cytosol)
   Genes: RIV7116_RS20090

53. 12-methyl-tridecanoyl-ACP:[acyl-carrier-protein] transferase (rxn05455_c0), EC 2.3.1.0
   CoA + 2 H+ + 12-methyl-tridecanoyl-ACP <-> fa1coa + ACP  (cytosol)
   Genes: RIV7116_RS29825 and RIV7116_RS00510 and RIV7116_RS11875

54. isotetradecanoyl-1-acylglycerol-3-phosphate O-acyltransferase (rxn10216_c0), EC 2.3.1.51
   fa1coa + 1-isotetradecanoyl-sn-glycerol 3-phosphate -> CoA + H+ + 1,2-diisotetradecanoyl-sn-glycerol 3-phosphate  (cytosol)
   Genes: RIV7116_RS26425 and RIV7116_RS00505 and RIV7116_RS07115

55. isotetradecanoyl-phosphatidate cytidylyltransferase (rxn10222_c0), EC 2.7.7.41
   CTP + 1,2-diisotetradecanoyl-sn-glycerol 3-phosphate <-> PPi + H+ + CDP-1,2-diisotetradecanoylglycerol  (cytosol)
   Genes: RIV7116_RS03885

56. isotetradecanoyl-CDPdiacylglycerol:sn-glycerol-3-phosphate 3-phosphatidyltransferase (rxn10261_c0), EC 2.7.8.5
   Glycerol-3-phosphate + CDP-1,2-diisotetradecanoylglycerol <-> CMP + Diisotetradecanoylphosphatidylglycerophosphate  (cytosol)
   Genes: RIV7116_RS05415

57. isotetradecanoyl-Diacylglycerol kinase (rxn10255_c0), EC 2.7.1.107
   ATP + 1,2-Diisotetradecanoyl-sn-glycerol <-> ADP + 1,2-diisotetradecanoyl-sn-glycerol 3-phosphate  (cytosol)
   Genes: RIV7116_RS20090

58. isotetradecanoyl-glycerol-3-phosphate O-acyltransferase (rxn10207_c0), EC 2.3.1.15
   Glycerol-3-phosphate + fa1coa -> CoA + 1-isotetradecanoyl-sn-glycerol 3-phosphate  (cytosol)
   Genes: RIV7116_RS28760 and RIV7116_RS00520

59. 15-methyl-hexa-decanoyl-ACP:[acyl-carrier-protein] transferase (rxn05454_c0), EC 2.3.1.0
   CoA + 2 H+ + 15-methyl-hexa-decanoyl-ACP <-> fa11coa + ACP  (cytosol)
   Genes: RIV7116_RS29825 and RIV7116_RS00510 and RIV7116_RS11875

60. isoheptadecanoyl-glycerol-3-phosphate O-acyltransferase (rxn10205_c0), EC 2.3.1.15
   Glycerol-3-phosphate + fa11coa -> CoA + 1-isoheptadecanoyl-sn-glycerol 3-phosphate  (cytosol)
   Genes: RIV7116_RS28760 and RIV7116_RS00520

61. isoheptadecanoyl-1-acylglycerol-3-phosphate O-acyltransferase (rxn10214_c0), EC 2.3.1.51
   fa11coa + 1-isoheptadecanoyl-sn-glycerol 3-phosphate -> CoA + H+ + 1,2-diisoheptadecanoyl-sn-glycerol 3-phosphate  (cytosol)
   Genes: RIV7116_RS26425 and RIV7116_RS00505 and RIV7116_RS07115

62. isoheptadecanoyl-Diacylglycerol kinase (rxn10253_c0), EC 2.7.1.107
   ATP + 1,2-Diisoheptadecanoyl-sn-glycerol <-> ADP + 1,2-diisoheptadecanoyl-sn-glycerol 3-phosphate  (cytosol)
   Genes: RIV7116_RS20090

63. isoheptadecanoyl-phosphatidate cytidylyltransferase (rxn10220_c0), EC 2.7.7.41
   CTP + 1,2-diisoheptadecanoyl-sn-glycerol 3-phosphate <-> PPi + H+ + CDP-1,2-diisoheptadecanoylglycerol  (cytosol)
   Genes: RIV7116_RS03885

64. isoheptadecanoyl-CDPdiacylglycerol:sn-glycerol-3-phosphate 3-phosphatidyltransferase (rxn10259_c0), EC 2.7.8.5
   Glycerol-3-phosphate + CDP-1,2-diisoheptadecanoylglycerol <-> CMP + Diisoheptadecanoylphosphatidylglycerophosphate  (cytosol)
   Genes: RIV7116_RS05415

65. isoheptadecanoyl-Phosphatidylglycerophosphate phosphohydrolase (rxn10265_c0), EC 3.1.3.27
   H2O + Diisoheptadecanoylphosphatidylglycerophosphate -> Phosphate + H+ + Diisoheptadecanoylphosphatidylglycerol  (cytosol)

66. isoheptadecanoyl-CDPdiacylglycerol-serine O-phosphatidyltransferase (rxn10226_c0), EC 2.7.8.8
   L-Serine + CDP-1,2-diisoheptadecanoylglycerol -> CMP + 2 H+ + Diisoheptadecanoylphosphatidylserine  (cytosol)

67. isoheptadecanoyl-phosphatidylserine decarboxylase (rxn10232_c0), EC 4.1.1.65
   2 H+ + Diisoheptadecanoylphosphatidylserine <-> CO2 + Diisoheptadecanoylphosphatidylethanolamine  (cytosol)
   Genes: RIV7116_RS07895

68. 3-methylbutanoyl-CoA:[acyl-carrier-protein] transferase (rxn05383_c0), EC 2.3.1.0
   Isovaleryl-CoA + ACP <-> CoA + H+ + isovaleryl-ACP  (cytosol)
   Genes: RIV7116_RS29825 and RIV7116_RS00510 and RIV7116_RS11875

69. 3-methylbutanoyl-ACP:malonyl-[acyl-carrier-protein] C-acyltransferase (decarboxylating) (rxn05384_c0), EC 2.3.1.0
   Malonyl-acyl-carrierprotein- + isovaleryl-ACP -> CO2 + ACP + 5-methyl-3-oxo-hexanoyl-ACP  (cytosol)
   Genes: RIV7116_RS17520 and RIV7116_RS00515 and RIV7116_RS23275 and RIV7116_RS14885 and RIV7116_RS12145

70. 5-methyl-3-oxo-hexanoyl-ACP:NADP+ oxidoreductase (rxn05385_c0), EC 1.1.1.0
   NADPH + H+ + 5-methyl-3-oxo-hexanoyl-ACP <-> NADP + 5-methyl-3-hydroxy-hexanoyl-ACP  (cytosol)
   Genes: RIV7116_RS25840 and RIV7116_RS22745 and RIV7116_RS00840 and RIV7116_RS10065 and RIV7116_RS06090 and RIV7116_RS16365 and RIV7116_RS16805 and RIV7116_RS27845 and RIV7116_RS27185 and RIV7116_RS19835 and RIV7116_RS26100 and RIV7116_RS23750 and RIV7116_RS25825

71. 5-methyl-3-hydroxy-hexanoyl-ACP hydro-lyase (rxn05386_c0), EC 4.2.1.0
   5-methyl-3-hydroxy-hexanoyl-ACP -> H2O + 5-methyl-trans-hex-2-enoyl-ACP  (cytosol)

72. 5-methyl-trans-hex-2-enoyl-ACP:NAD+ oxidoreductase (A-specific) (rxn05439_c0), EC 1.3.1.0
   NADH + H+ + 5-methyl-trans-hex-2-enoyl-ACP -> NAD + 5-methyl-hexanoyl-ACP  (cytosol)
   Genes: RIV7116_RS12070

73. 5-methyl-hexanoyl-ACP:malonyl-[acyl-carrier-protein] C-acyltransferase (decarboxylating) (rxn05388_c0), EC 2.3.1.0
   Malonyl-acyl-carrierprotein- + 5-methyl-hexanoyl-ACP -> CO2 + ACP + 7-methyl-3-oxo-octanoyl-ACP  (cytosol)
   Genes: RIV7116_RS17520 and RIV7116_RS00515 and RIV7116_RS23275 and RIV7116_RS14885 and RIV7116_RS12145

74. 7-methyl-3-oxo-octanoyl-ACP:NADP+ oxidoreductase (rxn05389_c0), EC 1.1.1.0
   NADPH + H+ + 7-methyl-3-oxo-octanoyl-ACP <-> NADP + 7-methyl-3-hydroxy-octanoyl-ACP  (cytosol)
   Genes: RIV7116_RS25840 and RIV7116_RS22745 and RIV7116_RS06090 and RIV7116_RS10065 and RIV7116_RS00840 and RIV7116_RS16365 and RIV7116_RS16805 and RIV7116_RS27845 and RIV7116_RS27185 and RIV7116_RS19835 and RIV7116_RS26100 and RIV7116_RS23750 and RIV7116_RS25825

75. 7-methyl-3-hydroxy-octanoyl-ACP hydro-lyase (rxn05390_c0), EC 4.2.1.0
   7-methyl-3-hydroxy-octanoyl-ACP -> H2O + 7-methyl-trans-oct-2-enoyl-ACP  (cytosol)

76. 7-methyl-trans-oct-2-enoyl-ACP:NAD+ oxidoreductase (A-specific) (rxn05440_c0), EC 1.3.1.0
   NADH + H+ + 7-methyl-trans-oct-2-enoyl-ACP -> NAD + 7-methyl-octanoyl-ACP  (cytosol)
   Genes: RIV7116_RS12070

77. 7-methyl-octanoyl-ACP:malonyl-[acyl-carrier-protein] C-acyltransferase (decarboxylating) (rxn05392_c0), EC 2.3.1.0
   Malonyl-acyl-carrierprotein- + 7-methyl-octanoyl-ACP -> CO2 + ACP + 9-methyl-3-oxo-decanoyl-ACP  (cytosol)
   Genes: RIV7116_RS17520 and RIV7116_RS00515 and RIV7116_RS23275 and RIV7116_RS14885 and RIV7116_RS12145

78. 9-methyl-3-oxo-decanoyl-ACP:NADP+ oxidoreductase (rxn05393_c0), EC 1.1.1.0
   NADPH + H+ + 9-methyl-3-oxo-decanoyl-ACP <-> NADP + 9-methyl-3-hydroxy-decanoyl-ACP  (cytosol)
   Genes: RIV7116_RS25840 and RIV7116_RS22745 and RIV7116_RS06090 and RIV7116_RS10065 and RIV7116_RS00840 and RIV7116_RS16365 and RIV7116_RS16805 and RIV7116_RS27845 and RIV7116_RS27185 and RIV7116_RS19835 and RIV7116_RS26100 and RIV7116_RS23750 and RIV7116_RS25825

79. 9-methyl-3-hydroxy-decanoyl-ACP hydro-lyase (rxn05394_c0), EC 4.2.1.0
   9-methyl-3-hydroxy-decanoyl-ACP -> H2O + 9-methyl-trans-dec-2-enoyl-ACP  (cytosol)

80. 9-methyl-trans-dec-2-enoyl-ACP:NAD+ oxidoreductase (A-specific) (rxn05441_c0), EC 1.3.1.0
   NADH + H+ + 9-methyl-trans-dec-2-enoyl-ACP -> NAD + 9-methyl-decanoyl-ACP  (cytosol)
   Genes: RIV7116_RS12070

81. 9-methyl-decanoyl-ACP:malonyl-[acyl-carrier-protein] C-acyltransferase (decarboxylating) (rxn05396_c0), EC 2.3.1.0
   Malonyl-acyl-carrierprotein- + 9-methyl-decanoyl-ACP -> CO2 + ACP + 11-methyl-3-oxo-dodecanoyl-ACP  (cytosol)
   Genes: RIV7116_RS17520 and RIV7116_RS00515 and RIV7116_RS23275 and RIV7116_RS14885 and RIV7116_RS12145

82. 11-methyl-3-oxo-dodecanoyl-ACP:NADP+ oxidoreductase (rxn05397_c0), EC 1.1.1.0
   NADPH + H+ + 11-methyl-3-oxo-dodecanoyl-ACP <-> NADP + 11-methyl-3-hydroxy-dodecanoyl-ACP  (cytosol)
   Genes: RIV7116_RS25840 and RIV7116_RS22745 and RIV7116_RS00840 and RIV7116_RS10065 and RIV7116_RS06090 and RIV7116_RS16365 and RIV7116_RS16805 and RIV7116_RS27845 and RIV7116_RS27185 and RIV7116_RS19835 and RIV7116_RS26100 and RIV7116_RS23750 and RIV7116_RS25825

83. 11-methyl-3-hydroxy-dodecanoyl-ACP hydro-lyase (rxn05398_c0), EC 4.2.1.0
   11-methyl-3-hydroxy-dodecanoyl-ACP -> H2O + 11-methyl-trans-dodec-2-enoyl-ACP  (cytosol)

84. 11-methyl-trans-dodec-2-enoyl-ACP:NAD+ oxidoreductase (A-specific) (rxn05442_c0), EC 1.3.1.0
   NADH + H+ + 11-methyl-trans-dodec-2-enoyl-ACP -> NAD + 11-methyl-dodecanoyl-ACP  (cytosol)
   Genes: RIV7116_RS12070

85. 11-methyl-dodecanoyl-ACP:malonyl-[acyl-carrier-protein] C-acyltransferase (decarboxylating) (rxn05400_c0), EC 2.3.1.0
   Malonyl-acyl-carrierprotein- + 11-methyl-dodecanoyl-ACP -> CO2 + ACP + 13-methyl-3-oxo-tetra-decanoyl-ACP  (cytosol)
   Genes: RIV7116_RS17520 and RIV7116_RS00515 and RIV7116_RS23275 and RIV7116_RS14885 and RIV7116_RS12145

86. 13-methyl-3-oxo-tetra-decanoyl-ACP:NADP+ oxidoreductase (rxn05401_c0), EC 1.1.1.0
   NADPH + H+ + 13-methyl-3-oxo-tetra-decanoyl-ACP <-> NADP + 13-methyl-3-hydroxy-tetra-decanoyl-ACP  (cytosol)
   Genes: RIV7116_RS25840 and RIV7116_RS22745 and RIV7116_RS00840 and RIV7116_RS10065 and RIV7116_RS06090 and RIV7116_RS16365 and RIV7116_RS16805 and RIV7116_RS27845 and RIV7116_RS27185 and RIV7116_RS19835 and RIV7116_RS26100 and RIV7116_RS23750 and RIV7116_RS25825

87. 13-methyl-3-hydroxy-tetra-decanoyl-ACP hydro-lyase (rxn05402_c0), EC 4.2.1.0
   13-methyl-3-hydroxy-tetra-decanoyl-ACP -> H2O + 13-methyl-trans-tetra-dec-2-enoyl-ACP  (cytosol)

88. 13-methyl-trans-tetra-dec-2-enoyl-ACP:NAD+ oxidoreductase (A-specific) (rxn05443_c0), EC 1.3.1.0
   NADH + H+ + 13-methyl-trans-tetra-dec-2-enoyl-ACP -> NAD + 13-methyl-tetra-decanoyl-ACP  (cytosol)
   Genes: RIV7116_RS12070

89. 13-methyl-tetra-decanoyl-ACP:malonyl-[acyl-carrier-protein] C-acyltransferase (decarboxylating) (rxn05404_c0), EC 2.3.1.0
   Malonyl-acyl-carrierprotein- + 13-methyl-tetra-decanoyl-ACP -> CO2 + ACP + 15-methyl-3-oxo-hexa-decanoyl-ACP  (cytosol)
   Genes: RIV7116_RS17520 and RIV7116_RS00515 and RIV7116_RS23275 and RIV7116_RS14885 and RIV7116_RS12145

90. 15-methyl-3-oxo-hexa-decanoyl-ACP:NADP+ oxidoreductase (rxn05405_c0), EC 1.1.1.0
   NADPH + H+ + 15-methyl-3-oxo-hexa-decanoyl-ACP <-> NADP + 15-methyl-3-hydroxy-hexa-decanoyl-ACP  (cytosol)
   Genes: RIV7116_RS25840 and RIV7116_RS22745 and RIV7116_RS00840 and RIV7116_RS10065 and RIV7116_RS06090 and RIV7116_RS16365 and RIV7116_RS16805 and RIV7116_RS27845 and RIV7116_RS27185 and RIV7116_RS19835 and RIV7116_RS26100 and RIV7116_RS23750 and RIV7116_RS25825

91. 15-methyl-3-hydroxy-hexa-decanoyl-ACP hydro-lyase (rxn05406_c0), EC 4.2.1.0
   15-methyl-3-hydroxy-hexa-decanoyl-ACP -> H2O + 15-methyl-trans-hexa-dec-2-enoyl-ACP  (cytosol)

92. 15-methyl-trans-hexa-dec-2-enoyl-ACP:NAD+ oxidoreductase (A-specific) (rxn05444_c0), EC 1.3.1.0
   NADH + H+ + 15-methyl-trans-hexa-dec-2-enoyl-ACP -> NAD + 15-methyl-hexa-decanoyl-ACP  (cytosol)
   Genes: RIV7116_RS12070

93. 4-methyl-3-oxo-pentanoyl-ACP:NADP+ oxidoreductase (rxn05410_c0), EC 1.1.1.0
   NADPH + H+ + 4-methyl-3-oxo-pentanoyl-ACP <-> NADP + 4-methyl-3-hydroxy-pentanoyl-ACP  (cytosol)
   Genes: RIV7116_RS25840 and RIV7116_RS22745 and RIV7116_RS00840 and RIV7116_RS10065 and RIV7116_RS06090 and RIV7116_RS16365 and RIV7116_RS27845 and RIV7116_RS16805 and RIV7116_RS27185 and RIV7116_RS19835 and RIV7116_RS26100 and RIV7116_RS23750 and RIV7116_RS25825

94. 4-methyl-3-oxo-hexanoyl-ACP:NADP+ oxidoreductase (rxn05360_c0), EC 1.1.1.0
   NADPH + H+ + 4-methyl-3-oxo-hexanoyl-ACP <-> NADP + 4-methyl-3-hydroxy-hexanoyl-ACP  (cytosol)
   Genes: RIV7116_RS25840 and RIV7116_RS22745 and RIV7116_RS00840 and RIV7116_RS10065 and RIV7116_RS06090 and RIV7116_RS16365 and RIV7116_RS16805 and RIV7116_RS27845 and RIV7116_RS27185 and RIV7116_RS19835 and RIV7116_RS26100 and RIV7116_RS23750 and RIV7116_RS25825

95. 4-methyl-3-hydroxy-hexanoyl-ACP hydro-lyase (rxn05361_c0), EC 4.2.1.0
   4-methyl-3-hydroxy-hexanoyl-ACP -> H2O + 4-methyl-trans-hex-2-enoyl-ACP  (cytosol)

96. 4-methyl-trans-hex-2-enoyl-ACP:NAD+ oxidoreductase (A-specific) (rxn05433_c0), EC 1.3.1.0
   NADH + H+ + 4-methyl-trans-hex-2-enoyl-ACP -> NAD + 4-methyl-hexanoyl-ACP  (cytosol)
   Genes: RIV7116_RS12070

97. 4-methyl-hexanoyl-ACP:malonyl-[acyl-carrier-protein] C-acyltransferase (decarboxylating) (rxn05363_c0), EC 2.3.1.0
   Malonyl-acyl-carrierprotein- + 4-methyl-hexanoyl-ACP -> CO2 + ACP + 6-methyl-3-oxo-octanoyl-ACP  (cytosol)
   Genes: RIV7116_RS17520 and RIV7116_RS00515 and RIV7116_RS23275 and RIV7116_RS14885 and RIV7116_RS12145

98. 6-methyl-3-oxo-octanoyl-ACP:NADP+ oxidoreductase (rxn05364_c0), EC 1.1.1.0
   NADPH + H+ + 6-methyl-3-oxo-octanoyl-ACP <-> NADP + 6-methyl-3-hydroxy-octanoyl-ACP  (cytosol)
   Genes: RIV7116_RS25840 and RIV7116_RS22745 and RIV7116_RS00840 and RIV7116_RS10065 and RIV7116_RS06090 and RIV7116_RS16365 and RIV7116_RS27845 and RIV7116_RS16805 and RIV7116_RS27185 and RIV7116_RS19835 and RIV7116_RS26100 and RIV7116_RS23750 and RIV7116_RS25825

99. 6-methyl-3-hydroxy-octanoyl-ACP hydro-lyase (rxn05365_c0), EC 4.2.1.0
   6-methyl-3-hydroxy-octanoyl-ACP -> H2O + 6-methyl-trans-oct-2-enoyl-ACP  (cytosol)

100. 6-methyl-trans-oct-2-enoyl-ACP:NAD+ oxidoreductase (A-specific) (rxn05434_c0), EC 1.3.1.0
   NADH + H+ + 6-methyl-trans-oct-2-enoyl-ACP -> NAD + 6-methyl-octanoyl-ACP  (cytosol)
   Genes: RIV7116_RS12070

101. 6-methyl-octanoyl-ACP:malonyl-[acyl-carrier-protein] C-acyltransferase (decarboxylating) (rxn05367_c0), EC 2.3.1.0
   Malonyl-acyl-carrierprotein- + 6-methyl-octanoyl-ACP -> CO2 + ACP + 8-methyl-3-oxo-decanoyl-ACP  (cytosol)
   Genes: RIV7116_RS17520 and RIV7116_RS00515 and RIV7116_RS23275 and RIV7116_RS14885 and RIV7116_RS12145

102. 8-methyl-3-oxo-decanoyl-ACP:NADP+ oxidoreductase (rxn05368_c0), EC 1.1.1.0
   NADPH + H+ + 8-methyl-3-oxo-decanoyl-ACP <-> NADP + 8-methyl-3-hydroxy-decanoyl-ACP  (cytosol)
   Genes: RIV7116_RS25840 and RIV7116_RS22745 and RIV7116_RS00840 and RIV7116_RS10065 and RIV7116_RS06090 and RIV7116_RS16365 and RIV7116_RS27845 and RIV7116_RS16805 and RIV7116_RS27185 and RIV7116_RS19835 and RIV7116_RS26100 and RIV7116_RS23750 and RIV7116_RS25825

103. 8-methyl-3-hydroxy-decanoyl-ACP hydro-lyase (rxn05369_c0), EC 4.2.1.0
   8-methyl-3-hydroxy-decanoyl-ACP -> H2O + 8-methyl-trans-dec-2-enoyl-ACP  (cytosol)

104. 8-methyl-trans-dec-2-enoyl-ACP:NAD+ oxidoreductase (A-specific) (rxn05435_c0), EC 1.3.1.0
   NADH + H+ + 8-methyl-trans-dec-2-enoyl-ACP -> NAD + 8-methyl-decanoyl-ACP  (cytosol)
   Genes: RIV7116_RS12070

105. 8-methyl-decanoyl-ACP:malonyl-[acyl-carrier-protein] C-acyltransferase (decarboxylating) (rxn05371_c0), EC 2.3.1.0
   Malonyl-acyl-carrierprotein- + 8-methyl-decanoyl-ACP -> CO2 + ACP + 10-methyl-3-oxo-dodecanoyl-ACP  (cytosol)
   Genes: RIV7116_RS17520 and RIV7116_RS00515 and RIV7116_RS23275 and RIV7116_RS14885 and RIV7116_RS12145

106. 10-methyl-3-oxo-dodecanoyl-ACP:NADP+ oxidoreductase (rxn05372_c0), EC 1.1.1.0
   NADPH + H+ + 10-methyl-3-oxo-dodecanoyl-ACP <-> NADP + 10-methyl-3-hydroxy-dodecanoyl-ACP  (cytosol)
   Genes: RIV7116_RS25840 and RIV7116_RS22745 and RIV7116_RS06090 and RIV7116_RS10065 and RIV7116_RS00840 and RIV7116_RS16365 and RIV7116_RS16805 and RIV7116_RS27845 and RIV7116_RS27185 and RIV7116_RS19835 and RIV7116_RS26100 and RIV7116_RS23750 and RIV7116_RS25825

107. 10-methyl-3-hydroxy-dodecanoyl-ACP hydro-lyase (rxn05373_c0), EC 4.2.1.0
   10-methyl-3-hydroxy-dodecanoyl-ACP -> H2O + 10-methyl-trans-dodec-2-enoyl-ACP  (cytosol)

108. 10-methyl-trans-dodec-2-enoyl-ACP:NAD+ oxidoreductase (A-specific) (rxn05436_c0), EC 1.3.1.0
   NADH + H+ + 10-methyl-trans-dodec-2-enoyl-ACP -> NAD + 10-methyl-dodecanoyl-ACP  (cytosol)
   Genes: RIV7116_RS12070

109. 10-methyl-dodecanoyl-ACP:malonyl-[acyl-carrier-protein] C-acyltransferase (decarboxylating) (rxn05375_c0), EC 2.3.1.0
   Malonyl-acyl-carrierprotein- + 10-methyl-dodecanoyl-ACP -> CO2 + ACP + 12-methyl-3-oxo-tetra-decanoyl-ACP  (cytosol)
   Genes: RIV7116_RS17520 and RIV7116_RS00515 and RIV7116_RS23275 and RIV7116_RS14885 and RIV7116_RS12145

110. 12-methyl-3-oxo-tetra-decanoyl-ACP:NADP+ oxidoreductase (rxn05376_c0), EC 1.1.1.0
   NADPH + H+ + 12-methyl-3-oxo-tetra-decanoyl-ACP <-> NADP + 12-methyl-3-hydroxy-tetra-decanoyl-ACP  (cytosol)
   Genes: RIV7116_RS25840 and RIV7116_RS22745 and RIV7116_RS06090 and RIV7116_RS10065 and RIV7116_RS00840 and RIV7116_RS16365 and RIV7116_RS16805 and RIV7116_RS27845 and RIV7116_RS27185 and RIV7116_RS19835 and RIV7116_RS26100 and RIV7116_RS23750 and RIV7116_RS25825